Phenylacetate degradation in Pandoraea thiooxydans

Class: Aromatic compound metabolism. Proteins placed by automatic annotation (unreviewed entries).

Member: phenylacetate--CoA ligase (EC 6.2.1.30). Genes: ABW99_18750 (A0A0G3EX41)
  2-phenylacetate + ATP + CoA = phenylacetyl-CoA + AMP + diphosphate [RHEA:20956]
